Target: Tbpl2
Organism: Rattus norvegicus (translated from human by orthology)
Evidence: text mining, prediction, high-throughput screens or automatic expansion of pathway diagrams; not curated as such by hand
Identifier: A0A8I5ZXM7

Text-mined or predicted regulation:
- Transcription factors without a cited paper, each regulates transcription of Tbpl2: A0A8I5ZMQ8, Foxa1, Gata2, Gata3, Tfap2c, Tp53 [PAZAR, DoRothEA confidence D]; Fos [JASPAR, PAZAR, DoRothEA confidence C]